Target: A6IS04
Organism: Rattus norvegicus (translated from human by orthology)
Evidence: text mining, prediction, high-throughput screens or automatic expansion of pathway diagrams; not curated as such by hand
Identifier: A6IS04

Text-mined or predicted regulation:
Transcription factors without a cited paper, each regulates transcription of A6IS04: A6IQQ6, Nr1h3 [ReMap, DoRothEA confidence D]; A6JL60, Bclaf1 [ENCODE-proximal]; Egr1, Ets1, Foxp1, Hnf4a [PAZAR, DoRothEA confidence D]; Myc [RegNetwork, TRED, DoRothEA confidence D]